# Homologous recombination - Uncinocarpus reesii
KEGG pathway ure03440
Organism: Uncinocarpus reesii (Eukaryotes > Fungi > Ascomycetes > Eurotiomycetes)
The steps and any description are KEGG's general ones. This genome's genes are matched to them by orthology.
Class: Genetic Information Processing > Replication and repair

Homologous recombination (HR) is essential for the accurate repair of DNA double-strand breaks (DSBs), potentially lethal lesions. HR takes place in the late S-G2 phase of the cell cycle and involves the generation of a single-stranded region of DNA, followed by strand invasion, formation of a Holliday junction, DNA synthesis using the intact strand as a template, branch migration and resolution. It is investigated that RecA/Rad51 family proteins play a central role. The breast cancer susceptibility protein Brca2 and the RecQ helicase BLM (Bloom syndrome mutated) are tumor suppressors that maintain genome integrity, at least in part, through HR.

[Interactions and regulation (reference wiring, genes placed by orthology)]
UREG_00600 [RAD50] binds UREG_04719 [MRE11].

[Genes]
UREG_00600: hypothetical protein [K10866; EC 3.6.-.-]
UREG_04719: double-strand break repair protein mus-23 [K10865]
UREG_04998: hypothetical protein [K04728; EC 2.7.11.1]
UREG_03419: hypothetical protein [K10881]
UREG_03615: hypothetical protein [K10958]
UREG_05682: hypothetical protein [K07466]
UREG_00315: hypothetical protein [K10739]
UREG_03415: DNA repair protein RAD51 [K04482]
UREG_05569: hypothetical protein [K10873]
UREG_05436: DNA repair and recombination protein RAD54 [K10875; EC 5.6.2.-]
UREG_07082: hypothetical protein [K10877; EC 5.6.2.-]
UREG_04844: DNA polymerase delta catalytic subunit [K02327; EC 2.7.7.7]
UREG_07714: hypothetical protein [K02328]
UREG_04860: hypothetical protein [K03504]
UREG_04635: hypothetical protein [K03505]
UREG_01007: similar to ATP-dependent DNA helicase [K10901; EC 5.6.2.4]
UREG_05495: hypothetical protein [K03165; EC 5.6.2.1]
UREG_07258: hypothetical protein [K08991; EC 3.1.22.-]
